Tricarboxylic acid cycle in Pseudogymnoascus destructans 20631-21

Class: Carbohydrate metabolism. Proteins placed by automatic annotation (unreviewed entries).

Sub-pathway: succinate from succinyl-CoA (ligase route)
Step 1 of 1: succinate--CoA ligase (ADP-forming) (EC 6.2.1.5). Genes: GMDG_00033 (L8FL60), GMDG_00679 (L8G8T6)
  succinate + ATP + CoA = succinyl-CoA + ADP + phosphate [RHEA:17661]

Sub-pathway: fumarate from succinate (eukaryal route)
Step 1 of 1: succinate dehydrogenase (EC 1.3.5.1). Genes: GMDG_08055 (L8G0F0), GMDG_04539 (L8GBX9)
  a quinone + succinate = fumarate + a quinol [RHEA:40523]
